EMBL GEMs Roseovarius indicus B108: Propanoate metabolism
Organism: Roseovarius indicus B108
3 reactions and 6 genes.
The model file names no subsystems; reactions are grouped by the subsystem or pathway that their identifiers have in BiGG, VMH, KEGG or MetaCyc, so a group may be only a fragment of its pathway.

1. Acetyl-CoA synthase (propionate), EC 6.2.1.17
   ATP + Coenzyme A + Propionate (n-C3:0) → AMP + Propanoyl-CoA + Diphosphate  (cytosol)
   Genes: RIdsm_RS11595 [WP_057816523_1] or RIdsm_RS27180 [WP_057817079_1] or RIdsm_RS19535 [WP_057818068_1] or RIdsm_RS18985 [WP_057819158_1]

2. Propionyl-CoA carboxylase, EC 6.4.1.3
   ATP + Bicarbonate + Propanoyl-CoA → ADP + H+ + (S)-Methylmalonyl-CoA + Phosphate  (cytosol)
   Genes: RIdsm_RS16925 [WP_057816798_1]

3. (S)-Methylmalonate semialdehyde:NAD+ oxidoreductase (CoA-propanoylating), EC 1.2.1.27
   Coenzyme A + Nicotinamide adenine dinucleotide + (S)-Methylmalonate semialdehyde → CO2 + Nicotinamide adenine dinucleotide - reduced + Propanoyl-CoA  (cytosol)
   Genes: RIdsm_RS06580 [WP_057814685_1]

Genes: RIdsm_RS11595, RIdsm_RS27180, RIdsm_RS19535, RIdsm_RS18985, RIdsm_RS06580, RIdsm_RS16925